MapMan bin: Protein homeostasis > ubiquitin-proteasome system > N-degron pathways > Arg/N-degron pathway > N-terminal modification > arginyl-tRNA-protein transferase (ATE)
Species: Amborella trichopoda
Database: MapMan bin assignment (PLAZA 5.0)
Identifier: 19.2.1.2.1.2
Parent bin: Protein homeostasis > ubiquitin-proteasome system > N-degron pathways > Arg/N-degron pathway > N-terminal modification

Genes assigned to this bin (1):
- ATR0618G256
